Organism: Paraphoma chrysanthemicola. Proteins placed by automatic annotation (unreviewed entries).

Sub-pathway: N-acetyl-alpha-D-glucosamine 1-phosphate from alpha-D-glucosamine 6-phosphate (route I)
Step 1 of 2: glucosamine-phosphate N-acetyltransferase (EC 2.3.1.4). Genes: FB567DRAFT_520009 (A0A8K0RAL6)
  D-glucosamine 6-phosphate + acetyl-CoA = N-acetyl-D-glucosamine 6-phosphate + CoA + H(+) [RHEA:10292]
Step 2 of 2: phosphoacetylglucosamine mutase (EC 5.4.2.3). Genes: FB567DRAFT_620343 (A0A8K0VZ67)
  N-acetyl-alpha-D-glucosamine 1-phosphate = N-acetyl-D-glucosamine 6-phosphate [RHEA:23804]

Sub-pathway: alpha-D-glucosamine 6-phosphate from D-fructose 6-phosphate
Step 1 of 1: glutamine--fructose-6-phosphate transaminase (isomerizing) (EC 2.6.1.16). Genes: FB567DRAFT_563302 (A0A8K0QWR8)
  D-fructose 6-phosphate + L-glutamine = D-glucosamine 6-phosphate + L-glutamate [RHEA:13237]

Not placed at a step:
Other members. Genes: FB567DRAFT_197812 (A0A8K0QUQ9), FB567DRAFT_449043 (A0A8K0R1S2)

Pathway: UDP-N-acetyl-alpha-D-glucosamine biosynthesis (nucleotide-sugar biosynthesis) in Paraphoma chrysanthemicola.
